Cysteine and methionine metabolism - Serratia grimesii
KEGG pathway sgri00270
Organism: Serratia grimesii (Prokaryotes > Bacteria > Enterobacteria > Serratia)
Genes are placed on KEGG's reference pathway by orthology. The organism may not use every step.
Only part of this genome's gene assignments is listed here.
Class: Metabolism > Amino acid metabolism

[Methionine salvage pathway (module M00034, complete in this genome)]
Step 1: L-Methionine => S-Adenosyl-L-methionine. Orthophosphate + Diphosphate + S-Adenosyl-L-methionine <=> ATP + L-Methionine + H2O (R00177, EC 2.5.1.6). Catalysed by S-adenosylmethionine synthetase: metK (SGBXF1_04075).
Step 2: S-Adenosyl-L-methionine => S-Adenosylmethioninamine. S-Adenosyl-L-methionine + H+ <=> S-Adenosylmethioninamine + CO2 (R00178, EC 4.1.1.50). Catalysed by S-adenosylmethionine decarboxylase: speD (SGBXF1_04101).
Step 3: S-Adenosylmethioninamine => 5'-Methylthioadenosine. S-Adenosylmethioninamine + Putrescine <=> 5'-Methylthioadenosine + Spermidine (R01920, EC 2.5.1.16). Catalysed by spermidine synthase: speE_2 (SGBXF1_04100).
Step 4: 5'-Methylthioadenosine => 5-Methylthio-D-ribose. 5'-Methylthioadenosine + H2O <=> Adenine + 5-Methylthio-D-ribose (R01401, EC 3.2.2.9). Catalysed by adenosylhomocysteine nucleosidase: mtnN_1 (SGBXF1_00721), mtnN_2 (SGBXF1_01611).
Step 5: 5-Methylthio-D-ribose => S-Methyl-5-thio-D-ribose 1-phosphate. ATP + 5-Methylthio-D-ribose <=> ADP + S-Methyl-5-thio-D-ribose 1-phosphate (R04143, EC 2.7.1.100). Catalysed by 5-methylthioribose kinase: mtnK (SGBXF1_00869).
* Alternative to steps 4-5: 5'-Methylthioadenosine => S-Methyl-5-thio-D-ribose 1-phosphate. 5'-Methylthioadenosine + Orthophosphate <=> Adenine + S-Methyl-5-thio-D-ribose 1-phosphate (R01402, EC 2.4.2.28). Catalysed by purine-nucleoside/S-methyl-5'-thioadenosine phosphorylase / adenosine deaminase: yfiH_1 (SGBXF1_00804).
Step 6: S-Methyl-5-thio-D-ribose 1-phosphate <=> S-Methyl-5-thio-D-ribulose 1-phosphate (R04420, EC 5.3.1.23). Catalysed by methylthioribose-1-phosphate isomerase: mtnA (SGBXF1_00868).
Step 7: S-Methyl-5-thio-D-ribulose 1-phosphate => 2,3-Diketo-5-methylthiopentyl-1-phosphate. S-Methyl-5-thio-D-ribulose 1-phosphate <=> 2,3-Diketo-5-methylthiopentyl-1-phosphate + H2O (R07392, EC 4.2.1.109). Catalysed by methylthioribulose-1-phosphate dehydratase: mtnB (SGBXF1_00865).
Step 8: 2,3-Diketo-5-methylthiopentyl-1-phosphate => 2-Hydroxy-3-keto-5-methylthiopentenyl-1-phosphate. Reaction R07393.
Step 9: 2-Hydroxy-3-keto-5-methylthiopentenyl-1-phosphate => 1,2-Dihydroxy-5-(methylthio)pent-1-en-3-one. Reaction R07394.
* Alternative to steps 8-9: 2,3-Diketo-5-methylthiopentyl-1-phosphate => 1,2-Dihydroxy-5-(methylthio)pent-1-en-3-one. 2,3-Diketo-5-methylthiopentyl-1-phosphate + H2O <=> 1,2-Dihydroxy-5-(methylthio)pent-1-en-3-one + Orthophosphate (R07395, EC 3.1.3.77). Catalysed by enolase-phosphatase E1: mtnC (SGBXF1_00866).
Step 10: 1,2-Dihydroxy-5-(methylthio)pent-1-en-3-one => 4-Methylthio-2-oxobutanoic acid. 1,2-Dihydroxy-5-(methylthio)pent-1-en-3-one + Oxygen <=> 4-Methylthio-2-oxobutanoic acid + Formate (R07364, EC 1.13.11.54). Catalysed by 1,2-dihydroxy-3-keto-5-methylthiopentene dioxygenase: mtnD_1 (SGBXF1_00867).
Step 11: 4-Methylthio-2-oxobutanoic acid => L-Methionine. 4-Methylthio-2-oxobutanoic acid + L-Glutamate <=> L-Methionine + 2-Oxoglutarate (R07396, EC 2.6.1.57). Catalysed by aromatic-amino-acid transaminase: tyrB_1 (SGBXF1_03106), tyrB_2 (SGBXF1_04392).

[Methionine biosynthesis, aspartate => homoserine => methionine (module M00017, complete in this genome)]
Step 1: L-Aspartate => 4-Phospho-L-aspartate. ATP + L-Aspartate <=> ADP + 4-Phospho-L-aspartate (R00480, EC 2.7.2.4). Catalysed by aspartate kinase: lysC (SGBXF1_04425); bifunctional aspartokinase / homoserine dehydrogenase 1: thrA (SGBXF1_00622); bifunctional aspartokinase / homoserine dehydrogenase 2: metL (SGBXF1_04692).
Step 2: 4-Phospho-L-aspartate => L-Aspartate 4-semialdehyde. L-Aspartate 4-semialdehyde + Orthophosphate + NADP+ <=> 4-Phospho-L-aspartate + NADPH + H+ (R02291, EC 1.2.1.11). Catalysed by aspartate-semialdehyde dehydrogenase: asd (SGBXF1_04584).
Step 3: L-Aspartate 4-semialdehyde <=> L-Homoserine. L-Homoserine + NAD+ <=> L-Aspartate 4-semialdehyde + NADH + H+ (R01773, EC 1.1.1.3). Catalysed by bifunctional aspartokinase / homoserine dehydrogenase 1: thrA; bifunctional aspartokinase / homoserine dehydrogenase 2: metL. Alternatively: L-Homoserine + NADP+ <=> L-Aspartate 4-semialdehyde + NADPH + H+ (R01775, EC 1.1.1.3). Catalysed by bifunctional aspartokinase / homoserine dehydrogenase 1: thrA; bifunctional aspartokinase / homoserine dehydrogenase 2: metL.
Step 4: L-Homoserine <=> O-Succinyl-L-homoserine. Succinyl-CoA + L-Homoserine <=> CoA + O-Succinyl-L-homoserine (R01777, EC 2.3.1.46). Catalysed by homoserine O-succinyltransferase/O-acetyltransferase: metA (SGBXF1_04445).
Step 5: O-Succinyl-L-homoserine => L-Cystathionine. O-Succinyl-L-homoserine + L-Cysteine <=> L-Cystathionine + Succinate (R03260, EC 2.5.1.48). Catalysed by cystathionine gamma-synthase: metB (SGBXF1_04693).
Step 6: From the product of step 3: L-Homoserine => O-Phospho-L-homoserine. ATP + L-Homoserine <=> ADP + O-Phospho-L-homoserine (R01771, EC 2.7.1.39). Catalysed by homoserine kinase: thrB (SGBXF1_00623).
Step 7: O-Phospho-L-homoserine => L-Cystathionine. Reaction R13363.
Step 8: L-Cystathionine => L-Homocysteine. L-Cystathionine + H2O <=> L-Homocysteine + Ammonia + Pyruvate (R01286, EC 4.4.1.13). Catalysed by cysteine-S-conjugate beta-lyase: metC_2 (SGBXF1_04180); cysteine-S-conjugate beta-lyase: patB_1 (SGBXF1_00103), patB_2 (SGBXF1_02298), patB_3 (SGBXF1_02838), patB_4 (SGBXF1_03686).
Step 9: L-Homocysteine => L-Methionine. 5-Methyltetrahydrofolate + L-Homocysteine <=> Tetrahydrofolate + L-Methionine (R00946, EC 2.1.1.13). Catalysed by 5-methyltetrahydrofolate--homocysteine methyltransferase: metH (SGBXF1_04436). Alternatively: 5-Methyltetrahydropteroyltri-L-glutamate + L-Homocysteine <=> Tetrahydropteroyltri-L-glutamate + L-Methionine (R04405, EC 2.1.1.14). Catalysed by 5-methyltetrahydropteroyltriglutamate--homocysteine methyltransferase: metE (SGBXF1_00258), xecA1 (SGBXF1_03163).

[Cysteine biosynthesis, serine => cysteine (module M00021, complete in this genome)]
Step 1: L-Serine <=> O-Acetyl-L-serine. L-Serine + Acetyl-CoA <=> O-Acetyl-L-serine + CoA (R00586, EC 2.3.1.30). Catalysed by serine O-acetyltransferase: cysE (SGBXF1_04722).
Step 2: O-Acetyl-L-serine + Hydrogen sulfide => L-Cysteine. O-Acetyl-L-serine + Hydrogen sulfide <=> L-Cysteine + Acetate (R00897, EC 2.5.1.47). Catalysed by cysteine synthase: sbnA (SGBXF1_01024), cysK (SGBXF1_03521).

[Cysteine biosynthesis, homocysteine + serine => cysteine (module M00338, complete in this genome)]
Step 1: L-Serine + L-Homocysteine => L-Cystathionine. L-Serine + L-Homocysteine <=> L-Cystathionine + H2O (R01290, EC 4.2.1.22). Catalysed by cystathionine beta-synthase: cbs (SGBXF1_01602).
Step 2: L-Cystathionine <=> L-Cysteine. L-Cystathionine + H2O <=> L-Cysteine + Ammonia + 2-Oxobutanoate (R01001, EC 4.4.1.1). Catalysed by cystathionine gamma-lyase: metC_1 (SGBXF1_01601).

[Cysteine biosynthesis, methionine => cysteine (module M00609, partly present)]
Step 1: L-Methionine => S-Adenosyl-L-methionine. Reaction R00177 (metK), as in step 1 of module M00034.
Step 2: S-Adenosyl-L-methionine => S-Adenosyl-L-homocysteine. Reaction R10404.
Step 3: S-Adenosyl-L-homocysteine => S-Ribosyl-L-homocysteine. S-Adenosyl-L-homocysteine + H2O <=> S-Ribosyl-L-homocysteine + Adenine (R00194, EC 3.2.2.9). Catalysed by adenosylhomocysteine nucleosidase: mtnN_1, mtnN_2.
Step 4: S-Ribosyl-L-homocysteine => L-Homocysteine. S-Ribosyl-L-homocysteine <=> (S)-4,5-Dihydroxypentane-2,3-dione + L-Homocysteine (R01291, EC 4.4.1.21). Catalysed by S-ribosylhomocysteine lyase: luxS (SGBXF1_00787).
Step 5: L-Homocysteine => L-Cystathionine. Reaction R10305.
Step 6: L-Cystathionine <=> L-Cysteine. Reaction R01001 (metC_1), as in step 2 of module M00338.

[Further reactions]
* S-Adenosyl-L-homocysteine => L-Homocysteine. S-Adenosyl-L-homocysteine + H2O <=> Adenosine + L-Homocysteine (R00192, EC 3.13.2.1). Catalysed by adenosylhomocysteinase: ahcY (SGBXF1_01299).
* L-Methionine => Methanethiol. L-Methionine + H2O <=> Methanethiol + Ammonia + 2-Oxobutanoate (R00654, EC 4.4.1.11). Catalysed by methionine-gamma-lyase: mdeA (SGBXF1_00731).
* 1,2-Dihydroxy-5-(methylthio)pent-1-en-3-one => 3-(Methylthio)propanoate. 1,2-Dihydroxy-5-(methylthio)pent-1-en-3-one + Oxygen <=> 3-(Methylthio)propanoate + Formate + CO (R07363, EC 1.13.11.53). Catalysed by 1,2-dihydroxy-3-keto-5-methylthiopentene dioxygenase: mtnD_1.
* L-Homocysteine => L-Methionine. S-Methyl-L-methionine + L-Homocysteine <=> 2 L-Methionine (R11063, EC 2.1.1.10). Catalysed by homocysteine S-methyltransferase: mmuM (SGBXF1_03547).
* L-Homoserine => O-Acetyl-L-homoserine. Acetyl-CoA + L-Homoserine <=> CoA + O-Acetyl-L-homoserine (R01776, EC 2.3.1.31). Catalysed by homoserine O-succinyltransferase/O-acetyltransferase: metA.
* O-Acetyl-L-homoserine => L-Homocysteine. O-Acetyl-L-homoserine + Thiosulfate + Thioredoxin + H+ <=> L-Homocysteine + Sulfite + Thioredoxin disulfide + Acetate (R02026). Catalysed by cystathionine gamma-synthase: metB.
* O-Acetyl-L-homoserine => L-Cystathionine. O-Acetyl-L-homoserine + L-Cysteine <=> L-Cystathionine + Acetate (R03217, EC 2.5.1.48). Catalysed by cystathionine gamma-synthase: metB.
* O-Succinyl-L-homoserine => 2-Oxobutanoate. O-Succinyl-L-homoserine + H2O <=> 2-Oxobutanoate + Succinate + Ammonia (R00999, EC 2.5.1.48). Catalysed by cystathionine gamma-synthase: metB.
* 2-Oxobutanoate <=> (S)-2-Aminobutanoate. (S)-2-Aminobutanoate + 2-Oxoglutarate <=> 2-Oxobutanoate + L-Glutamate (R10991, EC 2.6.1.42). Catalysed by branched-chain amino acid aminotransferase: ilvE (SGBXF1_04667).
* (S)-2-Aminobutanoate => gamma-L-Glutamyl-L-2-aminobutyrate. ATP + L-Glutamate + (S)-2-Aminobutanoate <=> ADP + Orthophosphate + gamma-L-Glutamyl-L-2-aminobutyrate (R10993, EC 6.3.2.2). Catalysed by glutamate---cysteine ligase: gshA (SGBXF1_00786).
* O-Succinyl-L-homoserine => L-Homocysteine. O-Succinyl-L-homoserine + Hydrogen sulfide <=> L-Homocysteine + Succinate (R01288, EC 2.5.1.48). Catalysed by cystathionine gamma-synthase: metB.
* L-Cysteine <=> Pyruvate. L-Cysteine + H2O <=> Hydrogen sulfide + Pyruvate + Ammonia (R00782, EC 4.4.1.1, 4.4.1.13). Catalysed by cystathionine gamma-lyase: metC_1; cysteine-S-conjugate beta-lyase: metC_2; cysteine-S-conjugate beta-lyase: patB_1, patB_2, patB_3, patB_4.
* 3-Sulfino-L-alanine => 3-Sulfinylpyruvate. 3-Sulfino-L-alanine + 2-Oxoglutarate <=> 3-Sulfinylpyruvate + L-Glutamate (R02619, EC 2.6.1.1). Catalysed by aspartate aminotransferase: aspC (SGBXF1_01694).
* Mercaptopyruvate => Pyruvate. Mercaptopyruvate + Thioredoxin <=> Hydrogen sulfide + Pyruvate + Thioredoxin disulfide (R03105, EC 2.8.1.2). Catalysed by thiosulfate/3-mercaptopyruvate sulfurtransferase: sseA (SGBXF1_01385).
* L-Cysteine <=> Mercaptopyruvate. L-Cysteine + 2-Oxoglutarate <=> Mercaptopyruvate + Glutamate (R00896, EC 2.6.1.1). Catalysed by aspartate aminotransferase: aspC.
* L-Cysteate <=> 3-Sulfopyruvate. L-Cysteate + 2-Oxoglutarate <=> 3-Sulfopyruvate + L-Glutamate (R02433, EC 2.6.1.1). Catalysed by aspartate aminotransferase: aspC.
* D-Cysteine => Pyruvate. D-Cysteine + H2O <=> Hydrogen sulfide + Ammonia + Pyruvate (R01874, EC 4.4.1.15). Catalysed by D-cysteine desulfhydrase: dcyD (SGBXF1_02968).
* L-Cystine => Thiocysteine. L-Cystine + H2O <=> Pyruvate + Ammonia + Thiocysteine (R02408, EC 4.4.1.1, 4.4.1.13). Catalysed by cystathionine gamma-lyase: metC_1; cysteine-S-conjugate beta-lyase: metC_2; cysteine-S-conjugate beta-lyase: patB_1, patB_2, patB_3, patB_4.
* L-Serine => Dehydroalanine. L-Serine <=> Dehydroalanine + H2O (R00590, EC 4.3.1.17). Catalysed by L-serine dehydratase: sdaB (SGBXF1_01604), sdaA (SGBXF1_02859).
* O-Phospho-L-serine <=> 3-Phosphonooxypyruvate. O-Phospho-L-serine + 2-Oxoglutarate <=> 3-Phosphonooxypyruvate + L-Glutamate (R04173, EC 2.6.1.52). Catalysed by phosphoserine aminotransferase: serC (SGBXF1_01671).
* 3-Phosphonooxypyruvate <=> 3-Phospho-D-glycerate. 3-Phospho-D-glycerate + NAD+ <=> 3-Phosphonooxypyruvate + NADH + H+ (R01513, EC 1.1.1.95). Catalysed by D-3-phosphoglycerate dehydrogenase / 2-oxoglutarate reductase: serA (SGBXF1_04023).
* O-Phospho-L-serine => L-Cysteine. O-Phospho-L-serine + Hydrogen sulfide <=> L-Cysteine + Orthophosphate (R07274, EC 2.5.1.47). Catalysed by cysteine synthase: sbnA, cysK.
* O-Acetyl-L-serine => S-Sulfo-L-cysteine. O-Acetyl-L-serine + Thiosulfate <=> S-Sulfo-L-cysteine + Acetate (R03132, EC 2.5.1.144). Catalysed by S-sulfo-L-cysteine synthase (O-acetyl-L-serine-dependent): cysM (SGBXF1_03529).
* L-Methionine S-oxide => L-Methionine. L-Methionine + Thioredoxin disulfide + H2O <=> L-Methionine S-oxide + Thioredoxin (R02025, EC 1.8.4.14). Catalysed by L-methionine (R)-S-oxide reductase: msrC (SGBXF1_02132).
* (2R)-3-Sulfolactate <=> 3-Sulfopyruvate. (2R)-3-Sulfolactate + NAD+ <=> 3-Sulfopyruvate + NADH + H+ (R07136, EC 1.1.1.37). Catalysed by malate dehydrogenase: mdh (SGBXF1_00411).

[Modules complete in this genome]
* Cysteine biosynthesis, serine => cysteine (M00021)
* Methionine salvage pathway (M00034)
* Cysteine biosynthesis, homocysteine + serine => cysteine (M00338)
* Methionine biosynthesis, aspartate => homoserine => methionine (M00017)
